L-arginine biosynthesis in Candidatus Synechococcus spongiarum LMB bulk15M

Class: Amino-acid biosynthesis. Proteins placed by automatic annotation (unreviewed entries).

Sub-pathway: L-arginine from L-ornithine and carbamoyl phosphate
Step 2 of 3: argininosuccinate synthase (EC 6.3.4.5). Genes: argG (BV61_06150, A0A1T1CH10)
  L-citrulline + L-aspartate + ATP = 2-(N(omega)-L-arginino)succinate + AMP + diphosphate + H(+) [RHEA:10932]
Step 3 of 3: argininosuccinate lyase (EC 4.3.2.1). Genes: argH (BV61_06200, A0A1T1CFN6)
  2-(N(omega)-L-arginino)succinate = fumarate + L-arginine [RHEA:24020]

Sub-pathway: N(2)-acetyl-L-ornithine from L-glutamate
Step 1 of 4: amino-acid N-acetyltransferase (EC 2.3.1.1); glutamate N-acetyltransferase (EC 2.3.1.35). Genes: argJ (BV61_06295, A0A1T1CEK8)
  L-glutamate + acetyl-CoA = N-acetyl-L-glutamate + CoA + H(+) [RHEA:24292]
  N(2)-acetyl-L-ornithine + L-glutamate = N-acetyl-L-glutamate + L-ornithine [RHEA:15349]
Step 2 of 4: acetylglutamate kinase (EC 2.7.2.8). Genes: argB (BV61_03760, A0A1T1CZE4)
  N-acetyl-L-glutamate + ATP = N-acetyl-L-glutamyl 5-phosphate + ADP [RHEA:14629]
Step 3 of 4: N-acetyl-gamma-glutamyl-phosphate reductase (EC 1.2.1.38). Genes: argC (BV61_03685, A0A1T1CZJ7)
  N-acetyl-L-glutamate 5-semialdehyde + phosphate + NADP(+) = N-acetyl-L-glutamyl 5-phosphate + NADPH + H(+) [RHEA:21588]
Step 4 of 4: acetylornithine transaminase (EC 2.6.1.11). Genes: argD (BV61_03485, A0A1T1D0C4)
  N(2)-acetyl-L-ornithine + 2-oxoglutarate = N-acetyl-L-glutamate 5-semialdehyde + L-glutamate [RHEA:18049]
